Organism: Arabidopsis thaliana

Ligands in cell-cell communication lists:
AGAL1 (Alpha-galactosidase 1): listed by PlantPhoneDB; from STRING
AGAL2 (Alpha-galactosidase 2): listed by PlantPhoneDB; from STRING
AT3G56310: listed by PlantPhoneDB; from STRING
BGAL17 (Beta-galactosidase 17): listed by PlantPhoneDB; from STRING
BGAL2 (Beta-galactosidase 2): listed by PlantPhoneDB; from STRING
CHIA: listed by PlantPhoneDB; from STRING
FUC1 (Alpha-L-fucosidase 1): listed by PlantPhoneDB; from STRING

Receptor: HEXO2
Protein name: Beta-hexosaminidase 2